One subsystem of EMBL GEMs Streptomyces tsukubensis F601, a genome-scale metabolic model of Streptomyces tsukubensis F601: 20 reactions and 20 genes.
The model file names no subsystems; reactions are grouped by the subsystem or pathway that their identifiers have in BiGG, VMH, KEGG or MetaCyc, so a group may be only a fragment of its pathway.

reaction | equation | compartment | EC | gene rule | PMID
3-hydroxyisobutyryl-CoA hydrolase | H2O + (S)-3-Hydroxyisobutyryl-CoA => CoA + H+ + 3-Hydroxy-2-methylpropanoate | cytosol | 3.1.2.4 | - | -
3-hydroxyisobutyrate dehydrogenase | NAD+ + 3-Hydroxy-2-methylpropanoate => H+ + NADH + (S)-Methylmalonate semialdehyde | cytosol | 1.1.1.35 | - | -
Acetolactate synthase | H+ + 2 Pyruvate => (S)-2-Acetolactate + CO2 | cytosol | 2.2.1.6 | (WP_077965359.1 and WP_077968204.1) or (WP_077965943.1 and WP_077968204.1) or (WP_077968203.1 and WP_077968204.1) | -
Ketol-acid reductoisomerase (2,3-dihydroxy-3-methylbutanoate) | (R)-2,3-Dihydroxy-3-methylbutanoate + NADP+ <=> (S)-2-Acetolactate + H+ + NADPH | cytosol | 1.1.1.86 | WP_077968205.1 | -
Acyl CoA dehydrogenase  isobutyryl CoA | O2 + 2 Isobutyryl-CoA => 2 H2O + 2 2-Methylprop-2-enoyl-CoA | cytosol | 1.3.99.2 | WP_077963624.1 or WP_077974022.1 | -
Dihydroxy-acid dehydratase (2,3-dihydroxy-3-methylbutanoate) | (R)-2,3-Dihydroxy-3-methylbutanoate => 3-Methyl-2-oxobutanoate + H2O | cytosol | 4.2.1.9 | WP_077964065.1 or WP_077974140.1 | -
2-isopropylmalate synthase | 3-Methyl-2-oxobutanoate + Acetyl-CoA + H2O => 3-Carboxy-3-hydroxy-4-methylpentanoate + CoA + H+ | cytosol | 2.3.3.13 | WP_077967100.1 or WP_077968255.1 or WP_077970722.1 | -
2-isopropylmalate hydratase | 2-Isopropylmaleate + H2O <=> 3-Carboxy-3-hydroxy-4-methylpentanoate | cytosol | 4.2.1.33 | WP_077974244.1 and WP_077974245.1 | -
Valine dehydrogenase | H2O + NAD+ + L-Valine <=> 3-Methyl-2-oxobutanoate + H+ + NADH + Ammonium | cytosol | 1.4.1.23, 1.4.1.9 | WP_077970409.1 | -
Valine transaminase | 2-Oxoglutarate + L-Valine <=> 3-Methyl-2-oxobutanoate + L-Glutamate | cytosol | 2.6.1.6 | WP_077964737.1 or WP_077968249.1 | -
Isoleucine transaminase | 2-Oxoglutarate + L-Isoleucine <=> (S)-3-Methyl-2-oxopentanoate + L-Glutamate | cytosol | 2.6.1.42 | WP_077964737.1 or WP_077968249.1 | -
Leucine transaminase | 2-Oxoglutarate + L-Leucine <=> 4-Methyl-2-oxopentanoate + L-Glutamate | cytosol | 2.6.1.67 | WP_077964737.1 or WP_077968249.1 | -
L leucine dehydrogenase | H2O + L-Leucine + NAD+ <=> 4-Methyl-2-oxopentanoate + H+ + NADH + Ammonium | cytosol | 1.4.1.9 | WP_077970409.1 | -
3-isopropylmalate dehydrogenase | 3-Carboxy-2-hydroxy-4-methylpentanoate + NAD+ => 3-Carboxy-4-methyl-2-oxopentanoate + H+ + NADH | cytosol | 1.1.1.85 | WP_077968247.1 | -
2-Oxo-4-methyl-3-carboxypentanoate decarboxylation | 3-Carboxy-4-methyl-2-oxopentanoate + H+ => 4-Methyl-2-oxopentanoate + CO2 | cytosol | 1.1.1.85 | none (spontaneous) | -
3-isopropylmalate dehydratase | 3-Carboxy-2-hydroxy-4-methylpentanoate <=> 2-Isopropylmaleate + H2O | cytosol | 4.2.1.33 | WP_077974244.1 and WP_077974245.1 | -
L-threonine deaminase | L-Threonine => 2-Oxobutanoate + Ammonium | cytosol | 4.3.1.19 | WP_077966449.1 or WP_077969106.1 | -
2-aceto-2-hydroxybutanoate synthase | 2-Oxobutanoate + H+ + Pyruvate => (S)-2-Aceto-2-hydroxybutanoate + CO2 | cytosol | 2.2.1.6 | - | -
Ketol-acid reductoisomerase (2-Acetolactate) | (S)-2-Aceto-2-hydroxybutanoate + H+ + NADPH <=> (R)-2,3-Dihydroxy-3-methylpentanoate + NADP+ | cytosol | 1.1.1.86 | WP_077968205.1 | -
Dihydroxy-acid dehydratase (2,3-dihydroxy-3-methylpentanoate) | (R)-2,3-Dihydroxy-3-methylpentanoate => (S)-3-Methyl-2-oxopentanoate + H2O | cytosol | 4.2.1.9 | WP_077964065.1 or WP_077974140.1 | -

Subsystem: Valine, leucine, and isoleucine metabolism